L-arginine biosynthesis in Staphylococcus pseudintermedius

Class: Amino-acid biosynthesis. Proteins placed by automatic annotation (unreviewed entries).

Sub-pathway: carbamoyl phosphate from bicarbonate
Step 1 of 1: carbamoyl-phosphate synthase (glutamine-hydrolyzing) (EC 6.3.5.5). Genes: carA (EGV54_07595, A0A166Q9H2)
  hydrogencarbonate + L-glutamine + 2 ATP + H2O = carbamoyl phosphate + L-glutamate + 2 ADP + phosphate + 2 H(+) [RHEA:18633]
  L-glutamine + H2O = L-glutamate + NH4(+) [RHEA:15889]
Step 1 of 1: carbamoyl-phosphate synthase (glutamine-hydrolyzing) (EC 6.3.5.5); carbamoyl-phosphate synthase (ammonia) (EC 6.3.4.16). Genes: carB (EGV54_07600, A0A2P4NFV7)
  hydrogencarbonate + L-glutamine + 2 ATP + H2O = carbamoyl phosphate + L-glutamate + 2 ADP + phosphate + 2 H(+) [RHEA:18633]
  hydrogencarbonate + NH4(+) + 2 ATP = carbamoyl phosphate + 2 ADP + phosphate + 2 H(+) [RHEA:18029]

Sub-pathway: L-arginine from L-ornithine and carbamoyl phosphate
Step 2 of 3: argininosuccinate synthase (EC 6.3.4.5). Genes: argG (EGV54_12860, A0A3D8YKB9)
  L-citrulline + L-aspartate + ATP = 2-(N(omega)-L-arginino)succinate + AMP + diphosphate + H(+) [RHEA:10932]
Step 3 of 3: argininosuccinate lyase (EC 4.3.2.1). Genes: argH (EGV54_12865, A0A3D8YKC8)
  2-(N(omega)-L-arginino)succinate = fumarate + L-arginine [RHEA:24020]

Not placed at a step:
Other members. Genes: argR (EGV54_01330, A0A166QK34), argR (EGV54_07815, A0A317Z7B1)
